Organism: Allium sativum
Source: MapMan bin assignment (PLAZA 5.0)

Genes assigned to this bin (1):
- Asa4G04564

MapMan bin: Protein biosynthesis > organelle machinery > plastidial ribosome > large ribosomal subunit proteome > component psRPL1
Identifier: 17.7.2.1.1
Parent bin: Protein biosynthesis > organelle machinery > plastidial ribosome > large ribosomal subunit proteome
